Organism: Deinococcus psychrotolerans. Proteins placed by automatic annotation (unreviewed entries).

Other members. Genes: treZ (EHF33_06660, A0A3G8YAY2)

Pathway: trehalose biosynthesis (glycan biosynthesis) in Deinococcus psychrotolerans.
